Gut microbiome atlas model msp_1204: Pyruvate metabolism
Organism: [Bacilli] bacterium Phil2 (metagenomic species pangenome msp_1204)
4 reactions.
The model file names no subsystems; reactions are grouped by the subsystem or pathway that their identifiers have in BiGG, VMH, KEGG or MetaCyc, so a group may be only a fragment of its pathway.

reaction | equation | compartment | EC | gene rule | PMID
rxn00151: ATP:pyruvate,orthophosphate phosphotransferase | PPi + AMP + Phosphoenolpyruvate => ATP + Phosphate + Pyruvate + H+ | cytosol | 2.7.9.1 | - | -
rxn00152: Pyruvate:oxygen 2-oxidoreductase (phosphorylating) | O2 + Phosphate + Pyruvate + 2 H+ => CO2 + H2O2 + Acetylphosphate | cytosol | 1.2.3.3 | - | -
rxn01274: S-(2-Hydroxyacyl)glutathione hydrolase | H2O + (R)-S-Lactoylglutathione => GSH + H+ + D-Lactate | cytosol | 3.1.2.6 | - | -
rxn01667: NTP:pyruvate O2-phosphotransferase | Phosphoenolpyruvate + NDP => Pyruvate + NTP | cytosol | 2.7.1.40 | - | -